Clusters of the STRING functional association network
Organism: Blastomyces silverae
Each line gives the genes, then the name.

EMPG_17733 (Uncharacterized protein); EMPG_17732 (Uncharacterized protein); EMPG_16473 (Uncharacterized protein); EMPG_15382 (Uncharacterized protein); EMPG_13419 (Uncharacterized protein); EMPG_09680 (Uncharacterized protein) -> Mostly uncharacterized, incl. S-adenosyl-L-methionine-dependent methyltransferase superfamily
EMPG_17300 (Uncharacterized protein); EMPG_10995 (Uncharacterized protein); EMPG_15646 (Uncharacterized protein); EMPG_14944 (Pyruvate formate lyase activating enzyme); EMPG_09979 (Arrestin_C domain-containing protein); EMPG_14152 (Uncharacterized protein); EMPG_15819 (Arrestin_N domain-containing protein); EMPG_09749 (SurE domain-containing protein); EMPG_15186 (LDB19 domain-containing protein); EMPG_09748 (Uncharacterized protein); EMPG_13336 (Uncharacterized protein); EMPG_12905 (DUF676 domain-containing protein); EMPG_12340 (Uncharacterized protein); EMPG_12341 (MFS domain-containing protein); EMPG_09483 (AB hydrolase-1 domain-containing protein) -> Mixed, incl. Arrestin-like, N-terminal, and Lipid storage
EMPG_09979 (Arrestin_C domain-containing protein); EMPG_15819 (Arrestin_N domain-containing protein); EMPG_15186 (LDB19 domain-containing protein); EMPG_13336 (Uncharacterized protein); EMPG_09483 (AB hydrolase-1 domain-containing protein) -> Arrestin-like, N-terminal, and Medium-chain fatty acid metabolic process
EMPG_11180 (GTP-binding protein rhoC); EMPG_10560 (Uncharacterized protein); EMPG_09293 (Protein kinase domain-containing protein); EMPG_17665 (Rho-like protein rac1A); EMPG_10893 (Uncharacterized protein); EMPG_10663 (Uncharacterized protein); EMPG_16301 (Uncharacterized protein); EMPG_16078 (GTP-binding protein rhoA); EMPG_15151 (Uncharacterized protein); EMPG_17074 (Cytokinesis protein); EMPG_15088 (Bud emergence protein 1); EMPG_14330 (IQ domain-containing protein containing GTPase activating protein); EMPG_14208 (Uncharacterized protein); EMPG_09877 (Uncharacterized protein); EMPG_09765 (Uncharacterized protein); EMPG_13646 (Uncharacterized protein); EMPG_13568 (Uncharacterized protein); EMPG_09733 (GTP-binding protein rho2); EMPG_12926 (Uncharacterized protein); EMPG_12842 (Cell division control protein 42); EMPG_12463 (Uncharacterized protein); EMPG_13955 (Rho-GAP domain-containing protein); EMPG_11955 (Rho family, other); EMPG_09500 (Uncharacterized protein); EMPG_12049 (Bud emergence protein 1); EMPG_11905 (Uncharacterized protein); EMPG_09766 (Protein kinase domain-containing protein); EMPG_11468 (Uncharacterized protein); EMPG_12974 (RalA-binding protein 1); EMPG_12253 (Uncharacterized protein) -> Mixed, incl. RHOF GTPase cycle, and RAC1 GTPase cycle
EMPG_17300 (Uncharacterized protein); EMPG_14944 (Pyruvate formate lyase activating enzyme); EMPG_14152 (Uncharacterized protein); EMPG_09749 (SurE domain-containing protein); EMPG_09748 (Uncharacterized protein) -> Mixed, incl. Survival protein SurE, and Radical SAM superfamily
EMPG_11180 (GTP-binding protein rhoC); EMPG_10560 (Uncharacterized protein); EMPG_09293 (Protein kinase domain-containing protein); EMPG_17665 (Rho-like protein rac1A); EMPG_10893 (Uncharacterized protein); EMPG_10663 (Uncharacterized protein); EMPG_16078 (GTP-binding protein rhoA); EMPG_15151 (Uncharacterized protein); EMPG_17074 (Cytokinesis protein); EMPG_15088 (Bud emergence protein 1); EMPG_14330 (IQ domain-containing protein containing GTPase activating protein); EMPG_14208 (Uncharacterized protein); EMPG_09877 (Uncharacterized protein); EMPG_13646 (Uncharacterized protein); EMPG_13568 (Uncharacterized protein); EMPG_09733 (GTP-binding protein rho2); EMPG_12842 (Cell division control protein 42); EMPG_12463 (Uncharacterized protein); EMPG_13955 (Rho-GAP domain-containing protein); EMPG_11955 (Rho family, other); EMPG_12049 (Bud emergence protein 1); EMPG_11905 (Uncharacterized protein); EMPG_11468 (Uncharacterized protein); EMPG_12974 (RalA-binding protein 1); EMPG_12253 (Uncharacterized protein) -> Mixed, incl. RHOF GTPase cycle, and Mating projection
EMPG_11180 (GTP-binding protein rhoC); EMPG_09293 (Protein kinase domain-containing protein); EMPG_17665 (Rho-like protein rac1A); EMPG_10893 (Uncharacterized protein); EMPG_16078 (GTP-binding protein rhoA); EMPG_17074 (Cytokinesis protein); EMPG_15088 (Bud emergence protein 1); EMPG_13646 (Uncharacterized protein); EMPG_12842 (Cell division control protein 42); EMPG_12463 (Uncharacterized protein); EMPG_11955 (Rho family, other); EMPG_12049 (Bud emergence protein 1); EMPG_11905 (Uncharacterized protein) -> Mixed, incl. Small GTPase Rho, and Guanine nucleotide exchange factor for Rho/Rac/Cdc42-like GTPases
EMPG_10772 (Uncharacterized protein); EMPG_10367 (Uncharacterized protein); EMPG_10284 (HNHc domain-containing protein); EMPG_10407 (HNHc domain-containing protein); EMPG_09286 (HNHc domain-containing protein); EMPG_10081 (Uncharacterized protein); EMPG_17650 (Uncharacterized protein); EMPG_17466 (HNHc domain-containing protein); EMPG_15719 (Goodbye domain-containing protein); EMPG_15103 (DUF4048 domain-containing protein); EMPG_14137 (Zn(2)-C6 fungal-type domain-containing protein); EMPG_14136 (Uncharacterized protein); EMPG_13441 (Uncharacterized protein); EMPG_14947 (Uncharacterized protein); EMPG_13183 (Protein kinase domain-containing protein); EMPG_12734 (Uncharacterized protein); EMPG_12558 (Uncharacterized protein); EMPG_12223 (Uncharacterized protein); EMPG_11286 (F-box domain-containing protein); EMPG_12693 (Uncharacterized protein) -> Mixed, incl. HNH endonuclease, and Fungal STAND N-terminal Goodbye domain
EMPG_10772 (Uncharacterized protein); EMPG_10081 (Uncharacterized protein); EMPG_17650 (Uncharacterized protein); EMPG_15719 (Goodbye domain-containing protein); EMPG_15103 (DUF4048 domain-containing protein); EMPG_14137 (Zn(2)-C6 fungal-type domain-containing protein); EMPG_13183 (Protein kinase domain-containing protein); EMPG_12734 (Uncharacterized protein); EMPG_12223 (Uncharacterized protein); EMPG_11286 (F-box domain-containing protein) -> Mixed, incl. Fungal STAND N-terminal Goodbye domain, and F-box domain
EMPG_17650 (Uncharacterized protein); EMPG_14137 (Zn(2)-C6 fungal-type domain-containing protein); EMPG_13183 (Protein kinase domain-containing protein); EMPG_12734 (Uncharacterized protein); EMPG_11286 (F-box domain-containing protein) -> Mixed, incl. F-box domain, and Peptidyl-threonine phosphorylation
EMPG_11180 (GTP-binding protein rhoC); EMPG_17665 (Rho-like protein rac1A); EMPG_16078 (GTP-binding protein rhoA); EMPG_17074 (Cytokinesis protein); EMPG_12463 (Uncharacterized protein); EMPG_11955 (Rho family, other); EMPG_11905 (Uncharacterized protein) -> Rho (Ras homology) subfamily of Ras-like small GTPases, and NRAGE signals death through JNK
EMPG_10772 (Uncharacterized protein); EMPG_10081 (Uncharacterized protein); EMPG_15719 (Goodbye domain-containing protein); EMPG_15103 (DUF4048 domain-containing protein); EMPG_12223 (Uncharacterized protein) -> Mixed, incl. Fungal STAND N-terminal Goodbye domain, and Cell-cell adhesion via plasma-membrane adhesion molecules
EMPG_10284 (HNHc domain-containing protein); EMPG_10407 (HNHc domain-containing protein); EMPG_09286 (HNHc domain-containing protein); EMPG_13441 (Uncharacterized protein); EMPG_14947 (Uncharacterized protein) -> HNH endonuclease, and Polysaccharide catabolic process
EMPG_11068 (Uncharacterized protein); EMPG_10746 (DUF202 domain-containing protein); EMPG_10745 (CDF family cation efflux system protein); EMPG_10304 (Uncharacterized protein); EMPG_17765 (Uncharacterized protein); EMPG_17395 (Uncharacterized protein); EMPG_17794 (Uncharacterized protein); EMPG_17546 (Uncharacterized protein); EMPG_17115 (Uncharacterized protein); EMPG_10029 (Uncharacterized protein); EMPG_17294 (Uncharacterized protein); EMPG_17029 (DNA repair protein Swi5/Sae3); EMPG_16869 (Uncharacterized protein); EMPG_16664 (MFS domain-containing protein); EMPG_16421 (Uncharacterized protein); EMPG_09966 (Uncharacterized protein); EMPG_15859 (MFS domain-containing protein); EMPG_15606 (Uncharacterized protein); EMPG_17677 (Uncharacterized protein); EMPG_15843 (Cu2+-exporting ATPase); EMPG_15317 (DUF1741 domain-containing protein); EMPG_15775 (Uncharacterized protein); EMPG_17353 (Myb-like domain-containing protein); EMPG_14969 (Major histocompatibility complex, class I); EMPG_14305 (Uncharacterized protein); EMPG_14301 (HMA domain-containing protein); EMPG_16156 (Cu2+-exporting ATPase); EMPG_14215 (Uncharacterized protein); EMPG_09876 (Uncharacterized protein); EMPG_13631 (Uncharacterized protein); EMPG_13445 (DNA mismatch repair protein PMS2); EMPG_13293 (Uncharacterized protein); EMPG_12571 (Uncharacterized protein); EMPG_12197 (Uncharacterized protein); EMPG_12140 (Uncharacterized protein); EMPG_12563 (Uncharacterized protein); EMPG_12510 (Uncharacterized protein); EMPG_12207 (Uncharacterized protein); EMPG_12206 (ZT_dimer domain-containing protein); EMPG_11980 (ZT_dimer domain-containing protein); EMPG_13554 (Uncharacterized protein); EMPG_11767 (Uncharacterized protein); EMPG_12896 (Amino acid transporter) -> Mixed, incl. Transition metal ion transmembrane transporter activity, and Na+/Cl- dependent neurotransmitter transporters
EMPG_10746 (DUF202 domain-containing protein); EMPG_10745 (CDF family cation efflux system protein); EMPG_17765 (Uncharacterized protein); EMPG_17395 (Uncharacterized protein); EMPG_17794 (Uncharacterized protein); EMPG_17546 (Uncharacterized protein); EMPG_16869 (Uncharacterized protein); EMPG_16421 (Uncharacterized protein); EMPG_09966 (Uncharacterized protein); EMPG_15606 (Uncharacterized protein); EMPG_17677 (Uncharacterized protein); EMPG_15843 (Cu2+-exporting ATPase); EMPG_15775 (Uncharacterized protein); EMPG_17353 (Myb-like domain-containing protein); EMPG_14969 (Major histocompatibility complex, class I); EMPG_14305 (Uncharacterized protein); EMPG_14301 (HMA domain-containing protein); EMPG_16156 (Cu2+-exporting ATPase); EMPG_14215 (Uncharacterized protein); EMPG_09876 (Uncharacterized protein); EMPG_12571 (Uncharacterized protein); EMPG_12563 (Uncharacterized protein); EMPG_12207 (Uncharacterized protein); EMPG_12206 (ZT_dimer domain-containing protein); EMPG_11980 (ZT_dimer domain-containing protein); EMPG_13554 (Uncharacterized protein) -> Transition metal ion transmembrane transporter activity, and Dimerisation domain of Zinc Transporter
EMPG_10746 (DUF202 domain-containing protein); EMPG_10745 (CDF family cation efflux system protein); EMPG_17546 (Uncharacterized protein); EMPG_16869 (Uncharacterized protein); EMPG_16421 (Uncharacterized protein); EMPG_09966 (Uncharacterized protein); EMPG_15606 (Uncharacterized protein); EMPG_15775 (Uncharacterized protein); EMPG_17353 (Myb-like domain-containing protein); EMPG_14969 (Major histocompatibility complex, class I); EMPG_12571 (Uncharacterized protein); EMPG_13554 (Uncharacterized protein) -> Zinc ion transmembrane transport
EMPG_10746 (DUF202 domain-containing protein); EMPG_10745 (CDF family cation efflux system protein); EMPG_16869 (Uncharacterized protein); EMPG_15775 (Uncharacterized protein); EMPG_14969 (Major histocompatibility complex, class I); EMPG_12571 (Uncharacterized protein); EMPG_13554 (Uncharacterized protein) -> Zinc ion transmembrane transport
EMPG_17765 (Uncharacterized protein); EMPG_17794 (Uncharacterized protein); EMPG_15843 (Cu2+-exporting ATPase); EMPG_14305 (Uncharacterized protein); EMPG_14301 (HMA domain-containing protein); EMPG_16156 (Cu2+-exporting ATPase); EMPG_14215 (Uncharacterized protein) -> Copper ion transmembrane transport, and Ion influx/efflux at host-pathogen interface
EMPG_11068 (Uncharacterized protein); EMPG_10304 (Uncharacterized protein); EMPG_17115 (Uncharacterized protein); EMPG_10029 (Uncharacterized protein); EMPG_17029 (DNA repair protein Swi5/Sae3); EMPG_16664 (MFS domain-containing protein); EMPG_15859 (MFS domain-containing protein); EMPG_15317 (DUF1741 domain-containing protein); EMPG_13631 (Uncharacterized protein); EMPG_13445 (DNA mismatch repair protein PMS2); EMPG_13293 (Uncharacterized protein); EMPG_12510 (Uncharacterized protein); EMPG_12896 (Amino acid transporter) -> Mixed, incl. Na+/Cl- dependent neurotransmitter transporters, and Organic anion transporters
EMPG_11068 (Uncharacterized protein); EMPG_17115 (Uncharacterized protein); EMPG_16664 (MFS domain-containing protein); EMPG_15859 (MFS domain-containing protein); EMPG_13631 (Uncharacterized protein); EMPG_13293 (Uncharacterized protein); EMPG_12510 (Uncharacterized protein); EMPG_12896 (Amino acid transporter) -> Na+/Cl- dependent neurotransmitter transporters, and Organic anion transporters
EMPG_10304 (Uncharacterized protein); EMPG_10029 (Uncharacterized protein); EMPG_17029 (DNA repair protein Swi5/Sae3); EMPG_15317 (DUF1741 domain-containing protein); EMPG_13445 (DNA mismatch repair protein PMS2) -> Mixed, incl. Sodium Bile acid symporter family, and Cell adhesion molecule binding
EMPG_10747 (Methyltransf_25 domain-containing protein); EMPG_09370 (Cyclin H); EMPG_10565 (Uncharacterized protein); EMPG_10277 (Uncharacterized protein); EMPG_10255 (Uncharacterized protein); EMPG_17866 (Pex14_N domain-containing protein); EMPG_17278 (TatD DNase family protein); EMPG_16818 (Uncharacterized protein); EMPG_10557 (YCII domain-containing protein); EMPG_16509 (Uncharacterized protein); EMPG_16017 (Glucose-6-phosphate 1-epimerase); EMPG_17519 (Uncharacterized protein); EMPG_15591 (Uncharacterized protein); EMPG_14553 (Uncharacterized protein); EMPG_14753 (Uncharacterized protein); EMPG_14205 (Uncharacterized protein); EMPG_13575 (DUF4210 domain-containing protein); EMPG_15700 (IGR domain-containing protein); EMPG_13566 (Uncharacterized protein); EMPG_13553 (Endonuclease); EMPG_09804 (Uncharacterized protein); EMPG_09699 (Uncharacterized protein); EMPG_09700 (BAG domain-containing protein); EMPG_13243 (PGRP domain-containing protein); EMPG_09743 (Uncharacterized protein); EMPG_13037 (Uncharacterized protein); EMPG_12909 (Uncharacterized protein); EMPG_12975 (Uncharacterized protein); EMPG_12385 (Uncharacterized protein); EMPG_14302 (DUF2293 domain-containing protein); EMPG_09498 (Uncharacterized protein); EMPG_12307 (Uncharacterized protein); EMPG_13598 (D-aminopeptidase); EMPG_13494 (Uncharacterized protein); EMPG_13204 (Uncharacterized protein); EMPG_13168 (Zn(2)-C6 fungal-type domain-containing protein) -> Mostly uncharacterized, incl. VxPx cargo-targeting to cilium, and DNA catabolic process
EMPG_10747 (Methyltransf_25 domain-containing protein); EMPG_10255 (Uncharacterized protein); EMPG_17866 (Pex14_N domain-containing protein); EMPG_16509 (Uncharacterized protein); EMPG_17519 (Uncharacterized protein); EMPG_14553 (Uncharacterized protein); EMPG_14753 (Uncharacterized protein); EMPG_13575 (DUF4210 domain-containing protein); EMPG_15700 (IGR domain-containing protein); EMPG_13566 (Uncharacterized protein); EMPG_09804 (Uncharacterized protein); EMPG_09699 (Uncharacterized protein); EMPG_09700 (BAG domain-containing protein); EMPG_09743 (Uncharacterized protein); EMPG_12975 (Uncharacterized protein); EMPG_12385 (Uncharacterized protein); EMPG_12307 (Uncharacterized protein); EMPG_13494 (Uncharacterized protein); EMPG_13204 (Uncharacterized protein); EMPG_13168 (Zn(2)-C6 fungal-type domain-containing protein) -> Mostly uncharacterized, incl. Pex14 N-terminal domain, and LMBR1-like membrane protein
EMPG_10255 (Uncharacterized protein); EMPG_16509 (Uncharacterized protein); EMPG_17519 (Uncharacterized protein); EMPG_14553 (Uncharacterized protein); EMPG_14753 (Uncharacterized protein); EMPG_13566 (Uncharacterized protein); EMPG_09804 (Uncharacterized protein); EMPG_12975 (Uncharacterized protein); EMPG_12307 (Uncharacterized protein); EMPG_13204 (Uncharacterized protein); EMPG_13168 (Zn(2)-C6 fungal-type domain-containing protein) -> Mostly uncharacterized, incl. Exon-exon junction complex, and Ribosomal small subunit export from nucleus
EMPG_10255 (Uncharacterized protein); EMPG_17519 (Uncharacterized protein); EMPG_14753 (Uncharacterized protein); EMPG_13566 (Uncharacterized protein); EMPG_12307 (Uncharacterized protein); EMPG_13204 (Uncharacterized protein) -> Mostly uncharacterized, incl. Amino sugar and nucleotide sugar metabolism
EMPG_09293 (Protein kinase domain-containing protein); EMPG_15088 (Bud emergence protein 1); EMPG_13646 (Uncharacterized protein); EMPG_12842 (Cell division control protein 42); EMPG_12049 (Bud emergence protein 1) -> PB1 domain, and CD28 dependent Vav1 pathway
EMPG_10747 (Methyltransf_25 domain-containing protein); EMPG_13575 (DUF4210 domain-containing protein); EMPG_09699 (Uncharacterized protein); EMPG_09700 (BAG domain-containing protein); EMPG_09743 (Uncharacterized protein); EMPG_13494 (Uncharacterized protein) -> Mixed, incl. LMBR1-like membrane protein, and Positive regulation of cellular respiration
EMPG_09370 (Cyclin H); EMPG_10565 (Uncharacterized protein); EMPG_10277 (Uncharacterized protein); EMPG_17278 (TatD DNase family protein); EMPG_16818 (Uncharacterized protein); EMPG_10557 (YCII domain-containing protein); EMPG_16017 (Glucose-6-phosphate 1-epimerase); EMPG_15591 (Uncharacterized protein); EMPG_14205 (Uncharacterized protein); EMPG_13553 (Endonuclease); EMPG_13243 (PGRP domain-containing protein); EMPG_13037 (Uncharacterized protein); EMPG_12909 (Uncharacterized protein); EMPG_14302 (DUF2293 domain-containing protein); EMPG_09498 (Uncharacterized protein); EMPG_13598 (D-aminopeptidase) -> Mixed, incl. VxPx cargo-targeting to cilium, and DNA catabolic process
EMPG_10277 (Uncharacterized protein); EMPG_16818 (Uncharacterized protein); EMPG_14205 (Uncharacterized protein); EMPG_13037 (Uncharacterized protein); EMPG_12909 (Uncharacterized protein); EMPG_14302 (DUF2293 domain-containing protein); EMPG_09498 (Uncharacterized protein) -> Mixed, incl. Response to mechanical stimulus, and Medial cortex
EMPG_09370 (Cyclin H); EMPG_17278 (TatD DNase family protein); EMPG_16017 (Glucose-6-phosphate 1-epimerase); EMPG_15591 (Uncharacterized protein); EMPG_13553 (Endonuclease); EMPG_13243 (PGRP domain-containing protein); EMPG_13598 (D-aminopeptidase) -> Mixed, incl. DNA catabolic process, and Glycosaminoglycan binding
EMPG_11115 (Uncharacterized protein); EMPG_10970 (Tr-type G domain-containing protein); EMPG_10570 (GAF domain-containing protein); EMPG_10483 (Uncharacterized protein); EMPG_17852 (Isoleucyl-tRNA synthetase); EMPG_17456 (Uncharacterized protein); EMPG_16419 (Uncharacterized protein); EMPG_16405 (Uncharacterized protein); EMPG_15889 (Uncharacterized protein); EMPG_15585 (Uncharacterized protein); EMPG_14196 (Uncharacterized protein); EMPG_13765 (Uncharacterized protein); EMPG_13038 (Uncharacterized protein); EMPG_13020 (Protein SIP5); EMPG_14199 (Uncharacterized protein); EMPG_13764 (Uncharacterized protein); EMPG_11313 (Uncharacterized protein); EMPG_12555 (Uncharacterized protein) -> Mixed, incl. Ion channel regulatory protein UNC-93, and Protein of unknown function DUF726
EMPG_11115 (Uncharacterized protein); EMPG_10970 (Tr-type G domain-containing protein); EMPG_10483 (Uncharacterized protein); EMPG_17852 (Isoleucyl-tRNA synthetase); EMPG_16419 (Uncharacterized protein); EMPG_15889 (Uncharacterized protein); EMPG_15585 (Uncharacterized protein); EMPG_13765 (Uncharacterized protein); EMPG_13038 (Uncharacterized protein); EMPG_13020 (Protein SIP5); EMPG_14199 (Uncharacterized protein); EMPG_13764 (Uncharacterized protein); EMPG_11313 (Uncharacterized protein) -> Mostly uncharacterized, incl. Protein of unknown function DUF726, and Positive regulation of macroautophagy
EMPG_10483 (Uncharacterized protein); EMPG_17852 (Isoleucyl-tRNA synthetase); EMPG_15889 (Uncharacterized protein); EMPG_13020 (Protein SIP5); EMPG_14199 (Uncharacterized protein); EMPG_11313 (Uncharacterized protein) -> Mixed, incl. Positive regulation of macroautophagy, and Cellular response to glucose starvation
EMPG_11115 (Uncharacterized protein); EMPG_16419 (Uncharacterized protein); EMPG_13765 (Uncharacterized protein); EMPG_13038 (Uncharacterized protein); EMPG_13764 (Uncharacterized protein) -> Mixed, incl. Protein of unknown function DUF726, and Fungal transcription factor
EMPG_17653 (Uncharacterized protein); EMPG_17644 (Uncharacterized protein); EMPG_17645 (Uncharacterized protein); EMPG_10786 (Uncharacterized protein); EMPG_16160 (Uncharacterized protein); EMPG_15170 (Uncharacterized protein); EMPG_12950 (Uncharacterized protein) -> Mixed, incl. Exomer complex, and Protein of unknown function DUF3716
EMPG_10794 (Uncharacterized protein); EMPG_10986 (Dipeptidase); EMPG_10770 (Uncharacterized protein); EMPG_17541 (Uncharacterized protein); EMPG_17296 (Uncharacterized protein); EMPG_17668 (N-acetyltransferase domain-containing protein); EMPG_10865 (Uncharacterized protein); EMPG_17018 (RING-type domain-containing protein); EMPG_17724 (N-acetyltransferase domain-containing protein); EMPG_15366 (Uncharacterized protein); EMPG_14909 (CAP10 domain-containing protein); EMPG_14531 (LigB domain-containing protein); EMPG_14221 (CAP10 domain-containing protein); EMPG_15885 (Uncharacterized protein); EMPG_13813 (Zn(2)-C6 fungal-type domain-containing protein); EMPG_09582 (Dipeptidase); EMPG_14642 (Uncharacterized protein); EMPG_09588 (Translation initiation factor 4E); EMPG_12853 (Uncharacterized protein); EMPG_11347 (Uncharacterized protein); EMPG_13350 (Uncharacterized protein); EMPG_11284 (N-acetyltransferase domain-containing protein); EMPG_11234 (N-acetyltransferase domain-containing protein); EMPG_11860 (Uncharacterized protein) -> Mixed, incl. Degradation of the extracellular matrix, and Metallodipeptidase activity
EMPG_10794 (Uncharacterized protein); EMPG_10986 (Dipeptidase); EMPG_10770 (Uncharacterized protein); EMPG_17668 (N-acetyltransferase domain-containing protein); EMPG_17018 (RING-type domain-containing protein); EMPG_17724 (N-acetyltransferase domain-containing protein); EMPG_15366 (Uncharacterized protein); EMPG_14909 (CAP10 domain-containing protein); EMPG_14531 (LigB domain-containing protein); EMPG_14221 (CAP10 domain-containing protein); EMPG_15885 (Uncharacterized protein); EMPG_09582 (Dipeptidase); EMPG_09588 (Translation initiation factor 4E); EMPG_11347 (Uncharacterized protein); EMPG_13350 (Uncharacterized protein); EMPG_11284 (N-acetyltransferase domain-containing protein); EMPG_11234 (N-acetyltransferase domain-containing protein) -> Mixed, incl. Degradation of the extracellular matrix, and Metallodipeptidase activity
EMPG_10560 (Uncharacterized protein); EMPG_10663 (Uncharacterized protein); EMPG_15151 (Uncharacterized protein); EMPG_14330 (IQ domain-containing protein containing GTPase activating protein); EMPG_14208 (Uncharacterized protein); EMPG_09877 (Uncharacterized protein); EMPG_13568 (Uncharacterized protein); EMPG_09733 (GTP-binding protein rho2); EMPG_13955 (Rho-GAP domain-containing protein); EMPG_11468 (Uncharacterized protein); EMPG_12974 (RalA-binding protein 1); EMPG_12253 (Uncharacterized protein) -> Rho GTPase activation protein, and Small GTPase Rho
EMPG_10794 (Uncharacterized protein); EMPG_17724 (N-acetyltransferase domain-containing protein); EMPG_09588 (Translation initiation factor 4E); EMPG_11347 (Uncharacterized protein); EMPG_13350 (Uncharacterized protein) -> Eukaryotic translation initiation factor 4E (eIF-4E), conserved site, and TRP channels
EMPG_10986 (Dipeptidase); EMPG_17018 (RING-type domain-containing protein); EMPG_15366 (Uncharacterized protein); EMPG_14531 (LigB domain-containing protein); EMPG_15885 (Uncharacterized protein) -> Metallodipeptidase activity, and Endosome to lysosome transport
